superpathway of anthocyanin biosynthesis (from pelargonidin 3-O-glucoside)

Organism: Oryza glaberrima
Source: OglaberrimaCyc enzyme list, placed on PMN pathways by enzyme name (computationally predicted pathway/genome database)

Reaction steps:
1. UDP-α-D-glucose + pelargonidin-3-O-β-D-glucoside => pelargonidin 3-O-sophoroside + UDP + H+ (EC 2.4.1.-; RXN-8177)
   no enzyme is linked to this step in the database
[pelargonidin conjugates biosynthesis]
2. UDP-β-L-rhamnose + pelargonidin-3-O-β-D-glucoside => pelargonidin-3-O-rutinoside + UDP + H+ (EC 2.4.1.-; RXN-7830)
   no enzyme is linked to this step in the database
3. UDP-α-D-glucose + pelargonidin-3-O-rutinoside => pelargonidin-3-O-rutinoside-5-O-β-D-glucoside + UDP + H+ (EC 2.4.1.116; RXN-7832)
   no enzyme is linked to this step in the database
4. pelargonidin-3-O-β-D-glucoside + UDP-α-D-glucose => pelargonidin-3,5-di-O-β-D-glucoside + UDP (EC 2.4.1; RXN-7828)
   no enzyme is linked to this step in the database
5. pelargonidin-3-O-β-D-glucoside + malonyl-CoA => pelargonidin-3-O-(6-O-malonyl-β-D-glucoside) + coenzyme A (EC 2.3.1.171; RXN-7834)
   enzyme: pelargonidin 3-O-glucoside 6\"-O-malonyltransferase, encoded by ORGLA02G0147300
6. pelargonidin-3-O-β-D-glucoside + (E)-caffeoyl-CoA => pelargonidin 3-O-β-D-caffeoylglucoside + pelargonidin 3-O-β-D-caffeoylglucoside + coenzyme A (EC 2.3.1; RXN-7997)
   no enzyme is linked to this step in the database
7. (E)-4-coumaroyl-CoA + pelargonidin-3-O-β-D-glucoside => pelargonidin 3-O-β-D-p-coumaroylglucoside + coenzyme A (EC 2.3.1.-; RXN-7998)
   no enzyme is linked to this step in the database
[salvianin biosynthesis]
8. UDP-α-D-glucose + pelargonidin 3-O-β-D-caffeoylglucoside => bisdemalonylsalvianin + UDP (EC 2.4.1; RXN-8140)
   follows step 6
9. pelargonidin-3,5-di-O-β-D-glucoside + (E)-caffeoyl-CoA => bisdemalonylsalvianin + coenzyme A (EC 2.3.1; RXN-8138)
   follows step 4
10. bisdemalonylsalvianin + malonyl-CoA => coenzyme A + monodemalonylsalvianin (EC 2.3.1.172; 2.3.1.172-RXN)
   follows step 8
11. monodemalonylsalvianin + malonyl-CoA => salvianin + coenzyme A (EC 2.3.1.214; RXN-8139)

Genes (1): ORGLA02G0147300

Identifier: PWY-5312
Pathway class: Anthocyanin Biosynthesis
Sub-pathways: pelargonidin conjugates biosynthesis
Expected taxonomic range: Spermatophyta
Expected taxonomic range: Magnoliopsida
References: PMID 11809447, 10066805, 10845463, 12481098, 15842621, 15165190, 11905966, 751641, 11598135

Summary (from the reference record of this pathway):
General background: The superpathway of anthocyanin biosynthesis that originates from pelargonidin 3-O-glucoside comprises the formation of compounds such as salvianin, anthocyanidin sophoroside and pelargondin conjugates. Those anthocyanins contribute to the wide variation of flower colors in various species being likewise attractive for pollinating insects and floriculturists. Salvianin, the predominant anthocyanin causing the scarlet flower coloration of Salvia splendens has two malonyl groups linked to the 4" and 6"-hydroxyl groups of the 5-glucosyl moiety [PMID 11809447]. Its biosynthesis represents a species-specific variety of the decoration of pelargonin that involves glucosylation and aromatic and aliphatic acylation to increase stability, solubility and color variation of the chromophoric anthocyanins [PMID 10066805] [PMID 10845463]. Anthocyanins are produced in two distinguished sets of reactions, the first one (early-stage) leading to the first stable anthocyanidin, i.e. anthocyanidin-3-O-glucosides and the second one (late-stage) comprising further modification of those compounds such as glycosylation, acylation and methylation. These late-stage reactions are concerned with fine adjustment for a variety of floral color which is diverse and less understood than the steps involved in the early-stage reactions [PMID 10066805] [PMID 10845463]. The decoration of pelargonidin is typical for a variety of plants such as Perilla frutescens, Verbena hybrida, Silene dioica [PMID 10066805] and Dahlia variabilis [PMID 12481098]. Many of the above mentioned plants are characterized by anthocyanins that are intermediately 5-O-glucosylated. Antocyanidins often occur as sophoroside, i.e. a diglucoside that consists of glucose attached to the 2''-O-position of the 3-O-glucose moiety of anthocyanidins. The anthocyanidin that confers the bright blue color to Ipomoea nil (a member of the Convolvulacea) is a sophoroside that forms a complex with several caffeoyl residues, known as Wedding Bells Anthocyanin (HBA). Reddish-brown flowers of dusky mutants of Ipomoea nil contain Heavenly Blue Antocyanin (WBA) representing the most favorite flower hue for Japanese floriculturists [PMID 15842621]. About the pathways: Salvianin Pelargonidin 3-O-β-D-glucoside represents the starting compound that is stepwise converted into bisdemalonylsalvianin, the precursor for the aliphatic acylation with malonyl-CoA. Those reactions involve 5-O-glucosylation [PMID 10066805] and 3-aromatic acylation with caffeic acid [PMID 10845463] which may proceed via two parallel pathway branches. Bisdemalonylsalvianin is further malonylated twice on its 5-O-glucosidic moiety which is carried out by two different regio-specific malonyltransferases [PMID 11598135] [PMID 15165190]. Pelargonidin conjugates The 5-O-glucosylation of anthocyanidin-3-O-glucosides, catalyzed by the anthocyanin 5-O-glucosyltransferase (5-GT) does not significantly change the color of anthocyanins but is important for further modification of anthocyanin molecules [PMID 11905966] [PMID 10066805]. A significant contribution to intensification of color and color shift towards blue is accomplished by aromatic acylation with hydroxycinnamic acids of the anthocyanin molecules due to a bathochromic shift. The enzyme catalyzing this step, anthocyanin 3-O-glucoside-6"-O-acyltransferase has been characterized in Perilla frutescens [PMID 10845463]. The exact metabolic succession of aromatic acylation (C-ring 3-position, A-ring 5-position) of the anthocyanin glucosides (mono-, diglucoside) is not known and may depend on the species involved. The malonylation of anthocyanins, for instance catalyzed by the anthocyanidin 3-O-glucoside-6"-O-malonyltransferase [PMID 12481098] generally occurs under strict regiocontrol during the late stage of their biosynthesis. Other modifications of the anthocyanins involve further glycosylations catalyzed by anthocyanidin 3-O-glucoside-6"-O-rhamnosyltransferase and anthocyanidin 3-O-rutinoside-5-O-glucosyltransferase [PMID 751641]. Anthocyanin sophoroside The crucial step in the formation of anthocyanidin sophoroside as precursors for HBA and WBA in Ipomoea is catalyzed by the anthocyanidin 3-O-glucoside 2-O''-glucosyltransferase (3GGT). The enzyme adds glucose to anthocyanidin 3-glucosides at the 2''-O-position of the glucose moiety forming the corresponding sophorosides. Although the enzyme accepts all three major anthocyanidin 3-O-glucoside, anthocyanidin 3,5-diglucoside are not suitable substrates for the 3GGT [PMID 15842621].
